Nucleotide excision repair - Carnobacterium divergens
KEGG pathway cdj03420
Organism: Carnobacterium divergens (Prokaryotes > Bacteria > Bacilli > Carnobacterium)
Projected from a reference pathway through KEGG orthologs, so not all of it need apply to this organism.
Class: Genetic Information Processing > Replication and repair

## Genes
BFC22_12570: transcription-repair coupling factor [K03723; EC 5.6.2.4]
BFC22_03720: excinuclease ABC subunit A [K03701]
BFC22_08345: excinuclease ABC subunit B [K03702]
BFC22_09935: excinuclease ABC subunit C [K03703]
BFC22_04765: ATP-dependent DNA helicase PcrA [K03657; EC 5.6.2.4]
BFC22_05365: DNA helicase UvrD [K03657; EC 5.6.2.4]
BFC22_05630: DNA polymerase I [K02335; EC 2.7.7.7]
ligA (BFC22_04770): DNA ligase (NAD(+)) LigA [K01972; EC 6.5.1.2]
BFC22_02180: ATP-dependent helicase [K10844; EC 5.6.2.3]
